EFNB2
Organism: Sus scrofa

Receptors in cell-cell communication lists:
EPHA3: listed by ConnectomeDB2025; inferred from the human pair; PMID 8559144
EPHA4: listed by ConnectomeDB2025; inferred from the human pair; PMID 12761826, 22568954
EPHA6: listed by ConnectomeDB2025; inferred from the human pair; PMID 10648835
EPHB1: listed by ConnectomeDB2025; inferred from the human pair; PMID 15777695, 22568954, 8559144
EPHB2: listed by ConnectomeDB2025; inferred from the human pair; PMID 11780069, 18713744, 22568954
EPHB3: listed by ConnectomeDB2025; inferred from the human pair; PMID 22568954
EPHB4: listed by ConnectomeDB2025; inferred from the human pair; PMID 12051776, 16357318, 22568954, 24348920, 7534404, 9718367
EPHB6: listed by ConnectomeDB2025; inferred from the human pair; PMID 10648835, 22568954
GRM1: listed by ConnectomeDB2025; inferred from the human pair; PMID 15745950
GRM5: listed by ConnectomeDB2025; inferred from the human pair; PMID 15745950